Organism: Brachypodium stacei
Source: PlantRegMap
Method: promoter motif matches that lie in conserved elements or pass the FunTFBS conservation filter

Targets with a functional binding site (FunTFBS) (7):
Brast05G167800, Brast06G061100, Brast04G217200, Brast06G115200, Brast02G199700, Brast02G093700, Brast07G094700

Targets with a motif in a conserved element (38):
Brast03G178800, Brast02G062800, Brast02G267500, Brast01G119300, Brast03G238400, Brast05G063400, Brast01G124200, Brast03G199300, Brast01G204100, Brast04G303600, Brast06G035500, Brast07G032400, Brast01G217600, Brast02G381600, Brast09G268800, Brast10G014700, Brast09G142600, Brast07G132700, Brast01G295600, Brast08G046400, Brast10G111300, Brast02G266200, Brast04G045800, Brast02G020400, Brast05G114400,
Brast03G122000, Brast04G325500, Brast03G112400, Brast02G342300, Brast02G025000, Brast09G210500, Brast01G123500, Brast06G035600, Brast05G147300, Brast02G313300, Brast08G032700, Brast03G125500, Brast04G091000

Regulon: Brast02G236200 targets
